Glycolysis in Ignicoccus islandicus DSM 13165

Class: Carbohydrate degradation. Proteins placed by automatic annotation (unreviewed entries).

Sub-pathway: D-glyceraldehyde 3-phosphate and glycerone phosphate from D-glucose
Step 2 of 4: glucose-6-phosphate isomerase (EC 5.3.1.9). Genes: EYM_02770 (A0A0U3E8B4)
  alpha-D-glucose 6-phosphate = beta-D-fructose 6-phosphate [RHEA:11816]

Sub-pathway: D-glyceraldehyde 3-phosphate from glycerone phosphate
Step 1 of 1: triose-phosphate isomerase (EC 5.3.1.1). Genes: tpiA (EYM_07515, A0A0U2U7F3)
  D-glyceraldehyde 3-phosphate = dihydroxyacetone phosphate [RHEA:18585]

Sub-pathway: pyruvate from D-glyceraldehyde 3-phosphate
Step 1 of 5: glyceraldehyde-3-phosphate dehydrogenase (phosphorylating) (EC 1.2.1.12); glyceraldehyde-3-phosphate dehydrogenase (NAD(P)(+)) (phosphorylating) (EC 1.2.1.59). Genes: gap (EYM_03900, A0A0U3F6L4)
  D-glyceraldehyde 3-phosphate + phosphate + NAD(+) = (2R)-3-phospho-glyceroyl phosphate + NADH + H(+) [RHEA:10300]
  D-glyceraldehyde 3-phosphate + phosphate + NADP(+) = (2R)-3-phospho-glyceroyl phosphate + NADPH + H(+) [RHEA:10296]
Step 2 of 5: phosphoglycerate kinase (EC 2.7.2.3). Genes: pgk (EYM_02625, A0A0U2U5Y4)
  (2R)-3-phosphoglycerate + ATP = (2R)-3-phospho-glyceroyl phosphate + ADP [RHEA:14801]
Step 3 of 5: phosphoglycerate mutase (2,3-diphosphoglycerate-dependent) (EC 5.4.2.11); phosphoglycerate mutase (2,3-diphosphoglycerate-independent) (EC 5.4.2.12). Genes: apgM (EYM_07205, A0A0U3EC29)
  (2R)-2-phosphoglycerate = (2R)-3-phosphoglycerate [RHEA:15901]
Step 4 of 5: phosphopyruvate hydratase (EC 4.2.1.11). Genes: eno (EYM_04455, A0A0U3FQN3)
  (2R)-2-phosphoglycerate = phosphoenolpyruvate + H2O [RHEA:10164]
